Glutamate metabolism in Bacillus dielmoensis
Subsystem of EMBL GEMs Bacillus dielmoensis, a genome-scale metabolic model of Bacillus dielmoensis. It holds 4 reactions and 5 genes.
The model file names no subsystems; reactions are grouped by the subsystem or pathway that their identifiers have in BiGG, VMH, KEGG or MetaCyc, so a group may be only a fragment of its pathway.

reaction | equation | compartment | EC | gene rule | PMID
Glutamine synthetase | ATP + L-Glutamate + Ammonium -> ADP + L-Glutamine + H+ + Phosphate | cytosol | 6.3.1.2 | WP_042456608.1 or WP_042463246.1 | -
Glutaminase | L-Glutamine + H2O -> L-Glutamate + Ammonium | cytosol | 6.3.5.5 | WP_042461540.1 | -
Glutamate dehydrogenase  NAD | L-Glutamate + H2O + NAD+ -> 2-Oxoglutarate + H+ + NADH + Ammonium | cytosol | 1.4.1.4 | WP_042457897.1 | -
Glutamate dehydrogenase (NADP) | L-Glutamate + H2O + NADP+ <-> 2-Oxoglutarate + H+ + NADPH + Ammonium | cytosol | 1.4.1.4 | WP_042464092.1 | -